EMBL GEMs Acholeplasma granularum ATCC 19168: Glycine and Serine Metabolism
Organism: Acholeplasma granularum ATCC 19168
4 reactions and 2 genes.
The model file names no subsystems; reactions are grouped by the subsystem or pathway that their identifiers have in BiGG, VMH, KEGG or MetaCyc, so a group may be only a fragment of its pathway.

1. Alanine glyoxylate aminotransferase  irreversible, EC 2.6.1.44
   L-Alanine + Glyoxylate ⇌ Glycine + Pyruvate  (cytosol)

2. Glycine hydroxymethyltransferase, reversible, EC 2.1.2.1
   L-Serine + 5,6,7,8-Tetrahydrofolate ⇌ Glycine + H2O + 5,10-Methylenetetrahydrofolate  (cytosol)
   Genes: WP_025725043.1

3. Glycerate kinase, EC 2.7.1.31
   ATP + (R)-Glycerate → D-Glycerate 2-phosphate + ADP + H+  (cytosol)
   Genes: WP_025724385.1

4. L-threonine dehydrogenase, EC 1.1.1.103
   NAD+ + L-Threonine → L-2-Amino-3-oxobutanoate + H+ + NADH  (cytosol)

Genes: WP_025725043.1, WP_025724385.1